A KEGG organism pathway
Organism: Myroides odoratus (Prokaryotes > Bacteria > Bacteroidota > Myroides)
Genes are placed on KEGG's reference pathway by orthology. The organism may not use every step.

Reactions
  Succinate + Quinone => Fumarate + Hydroquinone. Quinone + Succinate <=> Hydroquinone + Fumarate (R02164, EC 1.3.5.1). Catalysed by succinate dehydrogenase flavoprotein subunit: I6I89_04135, I6I89_17645; succinate dehydrogenase iron-sulfur subunit: I6I89_04140, I6I89_17650; succinate dehydrogenase cytochrome b subunit: I6I89_04130, I6I89_17640.
  Ubiquinone + NADH + H+ => Ubiquinol + NAD+. Ubiquinone + NADH + H+ + 4 H+ <=> Ubiquinol + NAD+ + 4 H+ (R11945, EC 7.1.1.2). Catalysed by NADH-quinone oxidoreductase subunit A: I6I89_15875; NADH-quinone oxidoreductase subunit B: I6I89_15880; NADH-quinone oxidoreductase subunit C: I6I89_15885; NADH-quinone oxidoreductase subunit D: I6I89_15890; NADH-quinone oxidoreductase subunit E: I6I89_15895; NADH-quinone oxidoreductase subunit F: nuoF (I6I89_15900); NADH-quinone oxidoreductase subunit G: I6I89_15905; NADH-quinone oxidoreductase subunit H: nuoH (I6I89_15910); NADH-quinone oxidoreductase subunit I: I6I89_15915; NADH-quinone oxidoreductase subunit J: I6I89_15920; NADH-quinone oxidoreductase subunit K: nuoK (I6I89_15925); NADH-quinone oxidoreductase subunit L: nuoL (I6I89_15930); NADH-quinone oxidoreductase subunit M: I6I89_15935; NADH-quinone oxidoreductase subunit N: I6I89_15940.

Other genes on the map
  I6I89_06530: NAD(P)/FAD-dependent oxidoreductase [K03885; EC 1.6.5.9]
  cyoE (I6I89_14140): protoheme IX farnesyltransferase [K02257; EC 2.5.1.141]
  I6I89_14130: cytochrome c oxidase subunit 3 [K02276; EC 7.1.1.9]
  I6I89_14135: cytochrome c oxidase subunit 3 [K02276; EC 7.1.1.9]
  I6I89_14185: cbb3-type cytochrome c oxidase subunit I [K02274; EC 7.1.1.9]
  I6I89_14190: cytochrome c oxidase subunit II [K02275; EC 7.1.1.9]
  I6I89_09255: COX15/CtaA family protein [K02259; EC 1.17.99.9]
  I6I89_08805: cbb3-type cytochrome c oxidase subunit I [K00404; EC 7.1.1.9]
  I6I89_08800: cytochrome c [K00405]
  ccoN (I6I89_13155): cytochrome-c oxidase, cbb3-type subunit I [K15862; EC 7.1.1.9]
  I6I89_13150: cbb3-type cytochrome c oxidase subunit 3 [K00407]
  I6I89_13145: c-type cytochrome [K00406]
  I6I89_17835: c-type cytochrome [K08738]
  I6I89_16300: F0F1 ATP synthase subunit alpha [K02111; EC 7.1.2.2, 7.2.2.1]
  I6I89_15510: F0F1 ATP synthase subunit beta [K02112; EC 7.1.2.2, 7.2.2.1]
  atpG (I6I89_16295): ATP synthase F1 subunit gamma [K02115]
  atpH (I6I89_16305): ATP synthase F1 subunit delta [K02113]
  I6I89_15515: hypothetical protein [K02114]
  atpB (I6I89_05790): F0F1 ATP synthase subunit A [K02108]
  atpB (I6I89_16320): F0F1 ATP synthase subunit A [K02108]
  I6I89_16310: F0F1 ATP synthase subunit B [K02109]
  I6I89_16315: ATP synthase F0 subunit C [K02110]
  I6I89_13725: inorganic diphosphatase [K01507; EC 3.6.1.1]
  ppk1 (I6I89_06295): polyphosphate kinase 1 [K00937; EC 2.7.4.1]

Name of this pathway: Oxidative phosphorylation - Myroides odoratus
KEGG pathway moa00190
Class: Metabolism > Energy metabolism

Modules complete in this genome
  Cytochrome c oxidase, cbb3-type (M00156)
  NADH:quinone oxidoreductase, prokaryotes (M00144)
  Cytochrome c oxidase, prokaryotes (M00155)
  F-type ATPase, prokaryotes and chloroplasts (M00157)
